3,4-dihydroxybenzoate biosynthesis in Colletotrichum sojae

Class: Aromatic compound metabolism. Proteins placed by automatic annotation (unreviewed entries).

Sub-pathway: 3,4-dihydroxybenzoate from 3-dehydroquinate
Step 1 of 2: 3-dehydroquinate dehydratase (EC 4.2.1.10). Genes: qutE (CSOJ01_05772, A0A8H6JER9)
  3-dehydroquinate = 3-dehydroshikimate + H2O [RHEA:21096]
